BHLHE41
Organism: Homo sapiens
Evidence: text mining, prediction, high-throughput screens or automatic expansion of pathway diagrams; not curated as such by hand
Identifier: Q9C0J9
Protein name: Class E basic helix-loop-helix protein 41

Text-mined or predicted regulation:
BMAL1 (Basic helix-loop-helix ARNT-like protein 1) induces transcription of BHLHE41 [ExTRI, GEREDB; PMID 15147242, 16267380, 16685415]
BHLHE41 (Class E basic helix-loop-helix protein 41) induces transcription of BHLHE41 [ExTRI; PMID 15147242, 24165159]
BMAL2 (Basic helix-loop-helix ARNT-like protein 2) induces transcription of BHLHE41 [ExTRI, GEREDB; PMID 15147242, 16685415]
ARNT (Aryl hydrocarbon receptor nuclear translocator) regulates transcription of BHLHE41 [FANTOM4, PAZAR, DoRothEA confidence D; PMID 12354771]
GATA3 (Trans-acting T-cell-specific transcription factor GATA-3) induces transcription of BHLHE41 [GEREDB, PAZAR, DoRothEA confidence D; PMID 19881507]
RORA (Nuclear receptor ROR-alpha) induces transcription of BHLHE41 [ExTRI; PMID 22244086]
Transcription factors without a cited paper, each regulates transcription of BHLHE41: CTCF, E2F1, FOXA1, HNF4A, MITF, PRDM14, STAT1, TFAP2C [PAZAR, DoRothEA confidence D]; ESR1 [ARACNe-GTEx, PAZAR, DoRothEA confidence D]; SUZ12 [ENCODE-proximal]